Starch and sucrose metabolism - Spirosoma pollinicola
KEGG pathway spir00500
Organism: Spirosoma pollinicola (Prokaryotes > Bacteria > Bacteroidota > Spirosoma)
Genes are placed on KEGG's reference pathway by orthology. The organism may not use every step.
Class: Metabolism > Carbohydrate metabolism

Trehalose biosynthesis, D-glucose-1P => trehalose (module M00565, partly present):
1) D-Glucose 1-phosphate => ADP-glucose. Reaction R00948. No gene is listed for this step.
2) ADP-glucose => Amylose. ADP-glucose + Amylose <=> ADP + Amylose (R02421, EC 2.4.1.21). Catalysed by starch synthase: CWM47_04985.
3) Amylose <=> Starch (R02110, EC 2.4.1.18). Catalysed by 1,4-alpha-glucan branching enzyme: CWM47_12245.
4) Starch => Maltodextrin. Starch + n H2O <=> (n+1) Maltodextrin (R11261, EC 3.2.1.68). Catalysed by isoamylase: glgX (CWM47_01870).
5) Maltodextrin <=> 1-alpha-D-[(1->4)-alpha-D-Glucosyl](n-1)-alpha-D-glucopyranoside (R01824, EC 5.4.99.15). Catalysed by (1->4)-alpha-D-glucan 1-alpha-D-glucosylmutase: treY (CWM47_05965).
6) 1-alpha-D-[(1->4)-alpha-D-Glucosyl](n-1)-alpha-D-glucopyranoside => alpha,alpha-Trehalose. 1-alpha-D-[(1->4)-alpha-D-Glucosyl](n-1)-alpha-D-glucopyranoside + H2O <=> alpha,alpha-Trehalose + Maltodextrin (R11256, EC 3.2.1.141). Catalysed by maltooligosyltrehalose trehalohydrolase: treZ (CWM47_16610), CWM47_18610, CWM47_22335, treZ (CWM47_23500).

Glycogen biosynthesis, glucose-1P => glycogen/starch (module M00854, partly present):
1) D-Glucose 1-phosphate => UDP-glucose. UTP + D-Glucose 1-phosphate <=> Diphosphate + UDP-glucose (R00289, EC 2.7.7.9). Catalysed by UTP--glucose-1-phosphate uridylyltransferase: CWM47_12745, galU (CWM47_28685).
2) UDP-glucose => Amylose. UDP-glucose + Amylose <=> UDP + Amylose (R00292, EC 2.4.1.11). Catalysed by glycogen synthase: CWM47_15435.
3) From the substrate of step 1: D-Glucose 1-phosphate => ADP-glucose. Reaction R00948. No gene is listed for this step.
4) ADP-glucose => Amylose. Reaction R02421 (CWM47_04985), as in step 2 of module M00565.
5) Amylose => Starch. Reaction R02110 (CWM47_12245), as in step 3 of module M00565.

Glycogen degradation, glycogen => glucose-6P (module M00855, partly present):
1) Starch => D-Glucose 1-phosphate. Starch + Orthophosphate <=> Amylose + D-Glucose 1-phosphate (R02111, EC 2.4.1.1). Catalysed by glycogen phosphorylase: CWM47_22000; 4-alpha-glucanotransferase: malQ (CWM47_11315).
2) D-Glucose 1-phosphate <=> D-Glucose 6-phosphate (R08639, EC 5.4.2.2). Catalysed by phosphoglucomutase: CWM47_18220.

Further reactions:
- D-Glucose => D-Glucose 6-phosphate. ATP + D-Glucose <=> ADP + D-Glucose 6-phosphate (R00299, EC 2.7.1.2). Catalysed by glucokinase: CWM47_02745, CWM47_11165, CWM47_15915, CWM47_20170, CWM47_26055.
- alpha,alpha-Trehalose => D-Glucose. alpha,alpha-Trehalose + H2O <=> 2 D-Glucose (R00010, EC 3.2.1.28). Catalysed by alpha,alpha-trehalase: CWM47_27120.
- beta-D-Glucose 1-phosphate <=> D-Glucose 6-phosphate (R11310, EC 5.4.2.6). Catalysed by beta-phosphoglucomutase: pgmB (CWM47_01055).
- D-Glucose 6-phosphate <=> D-Fructose 6-phosphate (R00771, EC 5.3.1.9). Catalysed by glucose-6-phosphate isomerase: CWM47_09005.
- UDP-glucose + D-Glucose 6-phosphate => alpha,alpha'-Trehalose 6-phosphate. UDP-glucose + alpha-D-Glucose 6-phosphate <=> UDP + alpha,alpha'-Trehalose 6-phosphate (R02737, EC 2.4.1.15). Catalysed by trehalose 6-phosphate synthase/phosphatase: CWM47_18605.
- alpha,alpha'-Trehalose 6-phosphate => alpha,alpha-Trehalose. alpha,alpha'-Trehalose 6-phosphate + H2O <=> alpha,alpha-Trehalose + Orthophosphate (R02778, EC 3.1.3.12). Catalysed by trehalose 6-phosphate synthase/phosphatase: CWM47_18605.
- alpha-Maltose 1-phosphate => Amylose. alpha-Maltose 1-phosphate + Amylose(n) <=> Orthophosphate + Amylose(n+2) (R09994, EC 2.4.99.16). Catalysed by starch synthase (maltosyl-transferring): CWM47_23585.
- Cellobiose => D-Glucose. Cellobiose + H2O <=> 2 D-Glucose (R00306, EC 3.2.1.21). Catalysed by beta-glucosidase: CWM47_00100, CWM47_06840; beta-glucosidase: CWM47_13735.
- Cellulose => Cellodextrin. Cellulose + H2O <=> Cellulose + Cellodextrin (R11307, EC 3.2.1.4). Catalysed by endoglucanase: CWM47_00975, CWM47_03115, CWM47_04665, CWM47_06335, CWM47_18690, CWM47_18970.
- Cellodextrin => Cellobiose + D-Glucose. Cellodextrin + (n-2) H2O <=> (n-2) D-Glucose + Cellobiose (R02887, EC 3.2.1.21). Catalysed by beta-glucosidase: CWM47_00100, CWM47_06840; beta-glucosidase: CWM47_13735.
- Cellodextrin <=> Cellobiose (R11308, EC 3.2.1.4). Catalysed by endoglucanase: CWM47_00975, CWM47_03115, CWM47_04665, CWM47_06335, CWM47_18690, CWM47_18970.
- ADP-glucose => D-Glucose 1-phosphate. ADP-glucose + H2O <=> AMP + D-Glucose 1-phosphate (R00951, EC 3.6.1.21). Catalysed by ADP-sugar diphosphatase: CWM47_15590.
- Starch => D-Glucose. Starch + H2O <=> D-Glucose + Starch (R01790, EC 3.2.1.3). Catalysed by glucoamylase: CWM47_30855; glucan 1,4-alpha-glucosidase: CWM47_36705.
- Starch <=> Dextrin + Maltose (R02112, EC 3.2.1.1). Catalysed by alpha-amylase: CWM47_07660, CWM47_12465; maltose alpha-D-glucosyltransferase / alpha-amylase: treS (CWM47_03780), CWM47_12240, CWM47_23490.
- Maltose => D-Glucose. Maltose + H2O <=> 2 D-Glucose (R00028, EC 3.2.1.20). Catalysed by alpha-glucosidase: CWM47_03770, CWM47_04690.
- Maltose => D-Glucose + beta-D-Glucose 1-phosphate. Maltose + Orthophosphate <=> D-Glucose + beta-D-Glucose 1-phosphate (R01555, EC 2.4.1.8). Catalysed by maltose phosphorylase: CWM47_14085.
- Maltose <=> alpha,alpha-Trehalose (R01557, EC 5.4.99.16). Catalysed by maltose alpha-D-glucosyltransferase / alpha-amylase: treS, CWM47_12240, CWM47_23490.
- Maltose => D-Glucose + Amylose. Amylose + n D-Glucose <=> n Maltose (R05196, EC 2.4.1.25). Catalysed by 4-alpha-glucanotransferase: malQ.
- Dextrin => D-Glucose. Dextrin + H2O <=> D-Glucose + Dextrin (R01791, EC 3.2.1.3). Catalysed by glucoamylase: CWM47_30855; glucan 1,4-alpha-glucosidase: CWM47_36705.
- Maltodextrin => Maltose. Maltodextrin + H2O <=> Maltose (R11262, EC 3.2.1.1). Catalysed by alpha-amylase: CWM47_07660, CWM47_12465; maltose alpha-D-glucosyltransferase / alpha-amylase: treS, CWM47_12240, CWM47_23490.
- Sucrose => D-Glucose + D-Fructose. Sucrose + H2O <=> D-Fructose + D-Glucose (R00801, EC 3.2.1.20). Catalysed by alpha-glucosidase: CWM47_03770, CWM47_04690.
- D-Fructose => D-Fructose 6-phosphate. ATP + D-Fructose <=> ADP + D-Fructose 6-phosphate (R00760, EC 2.7.1.4). Catalysed by fructokinase: CWM47_04020, CWM47_06640.
- beta-D-Glucoside => D-Glucose. beta-D-Glucoside + H2O <=> D-Glucose + ROH (R03527, EC 3.2.1.21). Catalysed by beta-glucosidase: CWM47_00100, CWM47_06840; beta-glucosidase: CWM47_13735.
